MapMan bin: Solute transport > channels > MIP family > plasma membrane intrinsic protein (PIP)
Species: Carpinus fangiana
Database: MapMan bin assignment (PLAZA 5.0)
Identifier: 24.3.1.2
Parent bin: Solute transport > channels > MIP family

Genes assigned to this bin (9):
- Cfa001355
- Cfa003911
- Cfa005254
- Cfa011316
- Cfa012219
- Cfa013991
- Cfa017233
- Cfa017552
- Cfa021512
